One subsystem of 9785 (GEMsforTrophicLevels), a genome-scale metabolic model of Loxodonta africana: 4114 reactions and 590 genes (part 1 of 19).

- glucosyl-(alpha-D-mannosyl)6-beta-D-mannosyl-diacetylchitobiosyl-L-asparagine (protein) [endoplasmic reticulum] -> glucosyl-(alpha-D-mannosyl)6-beta-D-mannosyl-diacetylchitobiosyl-L-asparagine (protein) [Golgi apparatus]. HMR_7294, no gene assigned.
- (alpha-D-Glucosyl)3-(alpha-D-mannosyl)8-beta-D-mannosyl-diacetylchitobiosyl-L-asparagine (protein) [endoplasmic reticulum] -> (alpha-D-Glucosyl)3-(alpha-D-mannosyl)8-beta-D-mannosyl-diacetylchitobiosyl-L-asparagine (protein) [Golgi apparatus]. HMR_7295, no gene assigned.
- (alpha-D-Glucosyl)2-(alpha-D-mannosyl)8-beta-D-mannosyl-diacetylchitobiosyl-L-asparagine (protein) [endoplasmic reticulum] -> (alpha-D-Glucosyl)2-(alpha-D-mannosyl)8-beta-D-mannosyl-diacetylchitobiosyl-L-asparagine (protein) [Golgi apparatus]. HMR_7296, no gene assigned.
- (alpha-D-Glucosyl)-(alpha-D-mannosyl)8-beta-D-mannosyl-diacetylchitobiosyl-L-asparagine (protein) [endoplasmic reticulum] -> (alpha-D-Glucosyl)-(alpha-D-mannosyl)8-beta-D-mannosyl-diacetylchitobiosyl-L-asparagine (protein) [Golgi apparatus]. HMR_7297, no gene assigned.
- glucosyl-(alpha-D-mannosyl)7-beta-D-mannosyl-diacetylchitobiosyl-L-asparagine, isoform B (protein) [endoplasmic reticulum] -> glucosyl-(alpha-D-mannosyl)7-beta-D-mannosyl-diacetylchitobiosyl-L-asparagine, isoform B (protein) [Golgi apparatus]. HMR_7298, no gene assigned.
- glucosyl-(alpha-D-mannosyl)7-beta-D-mannosyl-diacetylchitobiosyl-L-asparagine, isoform C (protein) [endoplasmic reticulum] -> glucosyl-(alpha-D-mannosyl)7-beta-D-mannosyl-diacetylchitobiosyl-L-asparagine, isoform C (protein) [Golgi apparatus]. HMR_7299, no gene assigned.
- (alpha-D-mannosyl)7-beta-D-mannosyl-diacetylchitobiosyl-L-asparagine, isoform B (protein) [endoplasmic reticulum] -> (alpha-D-mannosyl)7-beta-D-mannosyl-diacetylchitobiosyl-L-asparagine, isoform B (protein) [Golgi apparatus]. HMR_7300, no gene assigned.
- (4Z,7Z,10Z,13Z,16Z,19Z)-docosahexaenoyl-CoA [cytosol] <-> (4Z,7Z,10Z,13Z,16Z,19Z)-docosahexaenoyl-CoA [peroxisome]. HMR_2514, no gene assigned.
- (4Z,7Z,10Z,13Z,16Z)-docosapentaenoyl-CoA [cytosol] <-> (4Z,7Z,10Z,13Z,16Z)-docosapentaenoyl-CoA [peroxisome]. HMR_2412, no gene assigned.
- acetyl-CoA [cytosol] <-> acetyl-CoA [peroxisome]. HMR 3106, no gene assigned.
- phytanoyl-CoA [cytosol] <-> phytanoyl-CoA [peroxisome]. HMR_3481, encoded by SCP2.
- 4(R),8-dimethyl-nonanoyl-CoA [cytosol] <-> 4(R),8-dimethyl-nonanoyl-CoA [peroxisome]. HMR_3517, no gene assigned.
- 3alpha,7alpha,12alpha-trihydroxy-5beta-cholestanate [cytosol] <-> 3alpha,7alpha,12alpha-trihydroxy-5beta-cholestanate [endoplasmic reticulum]. HMR_1619 (EC 6.2.1.7), encoded by SLC27A5 or SLC27A2. PMID 12543708.
- 3alpha,7alpha,12alpha-trihydroxy-5beta-cholestanate [cytosol] <-> 3alpha,7alpha,12alpha-trihydroxy-5beta-cholestanate [mitochondria]. Cholate Coenzyme A Ligase (EC 6.2.1.7), encoded by SLC27A5 or SLC27A2. PMID 12543708.
- 3alpha,7alpha,12alpha-trihydroxy-5beta-cholestanate [mitochondria] <-> 3alpha,7alpha,12alpha-trihydroxy-5beta-cholestanate [peroxisome]. Lipid, Flip-Flop Intracellular Transport (EC 2.3.1.21), no gene assigned. PMID 12840657.
- 3alpha,7alpha,12alpha-trihydroxy-5beta-cholestanate [cytosol] <-> 3alpha,7alpha,12alpha-trihydroxy-5beta-cholestanate [peroxisome]. HMR 1623, no gene assigned.
- 3alpha,7alpha,12alpha-trihydroxy-5beta-cholestanate [cytosol] + ATP [cytosol] + H2O [cytosol] -> 3alpha,7alpha,12alpha-trihydroxy-5beta-cholestanate [peroxisome] + ADP [cytosol] + H+ [cytosol] + Pi [cytosol]. HMR_1622, encoded by ABCD3. PMID 17173541.
- cholate [peroxisome] -> cholate [cytosol]. Cholate Coenzyme A Ligase (EC 6.2.1.7), encoded by SLC27A5 or SLC27A2. PMID 12543708.
- cholate [cytosol] <-> cholate [endoplasmic reticulum]. HMR_1850, no gene assigned. PMID 15975683.
- ATP [cytosol] + cholate [cytosol] + H2O [cytosol] -> ADP [cytosol] + cholate [extracellular] + H+ [cytosol] + Pi [cytosol]. HMR_8658, encoded by ABCB11 or ABCC3.
- cholate [extracellular] + HCO3- [cytosol] -> cholate [cytosol] + HCO3- [extracellular]. HMR_8659, encoded by SLCO1A2 or LOC100664997.
- glutathionyl-leukotriene C4 [cytosol] + HCO3- [cytosol] + noradrenaline [extracellular] <-> glutathionyl-leukotriene C4 [extracellular] + HCO3- [extracellular] + noradrenaline [cytosol]. HMR_1898, encoded by SLC7A9 or SLCO1A2 or LOC100664997. PMID 14579113.
- glutathionyl-leukotriene C4 [cytosol] + HCO3- [cytosol] + serotonin [extracellular] <-> glutathionyl-leukotriene C4 [extracellular] + HCO3- [extracellular] + serotonin [cytosol]. HMR_1901, encoded by SLC7A9 or SLCO1A2 or LOC100664997. PMID 14579113.
- acetylcholine [extracellular] + glutathionyl-leukotriene C4 [cytosol] + HCO3- [cytosol] <-> acetylcholine [cytosol] + glutathionyl-leukotriene C4 [extracellular] + HCO3- [extracellular]. HMR_1904, encoded by SLC7A9 or SLCO1A2 or LOC100664997. PMID 14579113.
- acetylcholine [extracellular] + HCO3- [cytosol] + S-glutathionyl-2-4-dinitrobenzene [cytosol] <-> acetylcholine [cytosol] + HCO3- [extracellular] + S-glutathionyl-2-4-dinitrobenzene [extracellular]. HMR_1905, encoded by SLC7A9 or SLCO1A2 or LOC100664997. PMID 14579113.
- acetylcholine [extracellular] + HCO3- [cytosol] + S-glutathionyl-ethacrynic acid [cytosol] <-> acetylcholine [cytosol] + HCO3- [extracellular] + S-glutathionyl-ethacrynic acid [extracellular]. HMR_1906, encoded by SLC7A9 or SLCO1A2 or LOC100664997. PMID 14579113.
- acetylcholine [extracellular] + GSH [cytosol] + HCO3- [cytosol] <-> acetylcholine [cytosol] + GSH [extracellular] + HCO3- [extracellular]. HMR_6216, encoded by SLCO1A2 and LOC100664997. PMID 14579113.
- acetylcholine [cytosol] <-> acetylcholine [extracellular]. HMR_6245, encoded by SLC22A3 or SLC22A2 or SLC22A1. PMID 12883891.
- 3 acetylcholine [cytosol] + 2 ATP [cytosol] + 2 H2O [cytosol] -> 3 acetylcholine [extracellular] + 2 ADP [cytosol] + 2 H+ [cytosol] + 2 Pi [cytosol]. HMR_7681, encoded by SLC18A3.
- acetylcholine [cytosol] <-> acetylcholine [nucleus]. HMR_8363, no gene assigned.
- acetylcholine [cytosol] + ATP [cytosol] + H2O [cytosol] -> acetylcholine [extracellular] + ADP [cytosol] + H+ [cytosol] + Pi [cytosol]. Acetylcholine Secretion via Secretory Vesicle (ATP Driven), encoded by SLC18A3. PMID 12827358, 15383652.
- GSH [cytosol] + HCO3- [cytosol] + histamine [extracellular] <-> GSH [extracellular] + HCO3- [extracellular] + histamine [cytosol]. HMR_4436, encoded by SLCO1A2 and LOC100664997. PMID 14579113.
- GSH [cytosol] + HCO3- [cytosol] + lithocholate [extracellular] <-> GSH [extracellular] + HCO3- [extracellular] + lithocholate [cytosol]. HMR_6060, encoded by SLCO1A2 and LOC100664997. PMID 11076394, 11076396, 14579113.
- GSH [cytosol] + HCO3- [cytosol] + taurolithocholate [extracellular] <-> GSH [extracellular] + HCO3- [extracellular] + taurolithocholate [cytosol]. HMR_6061, encoded by SLCO1A2 and LOC100664997. PMID 11076394, 11076396, 14579113.
- glycolithocholate [extracellular] + GSH [cytosol] + HCO3- [cytosol] <-> glycolithocholate [cytosol] + GSH [extracellular] + HCO3- [extracellular]. HMR_6062, encoded by SLCO1A2 and LOC100664997. PMID 11076394, 11076396, 14579113.
- glutathionyl-leukotriene C4 [cytosol] + glycolithocholate [extracellular] + HCO3- [cytosol] <-> glutathionyl-leukotriene C4 [extracellular] + glycolithocholate [cytosol] + HCO3- [extracellular]. HMR_6074, encoded by SLCO1A2 and LOC100664997. PMID 11076394, 11076396, 14579113.
- dopamine [extracellular] + glutathionyl-leukotriene C4 [cytosol] + HCO3- [cytosol] <-> dopamine [cytosol] + glutathionyl-leukotriene C4 [extracellular] + HCO3- [extracellular]. HMR_1907, encoded by SLC7A9 or SLCO1A2 or LOC100664997. PMID 14579113.
- dopamine [extracellular] + HCO3- [cytosol] + S-glutathionyl-2-4-dinitrobenzene [cytosol] <-> dopamine [cytosol] + HCO3- [extracellular] + S-glutathionyl-2-4-dinitrobenzene [extracellular]. HMR_1908, encoded by SLC7A9 or SLCO1A2 or LOC100664997. PMID 14579113.
- dopamine [extracellular] + HCO3- [cytosol] + S-glutathionyl-ethacrynic acid [cytosol] <-> dopamine [cytosol] + HCO3- [extracellular] + S-glutathionyl-ethacrynic acid [extracellular]. HMR_1909, encoded by SLC7A9 or SLCO1A2 or LOC100664997. PMID 14579113.
- dopamine [extracellular] + GSH [cytosol] + HCO3- [cytosol] <-> dopamine [cytosol] + GSH [extracellular] + HCO3- [extracellular]. HMR_6217, encoded by SLCO1A2 and LOC100664997. PMID 14579113.
- dopamine [cytosol] <-> dopamine [extracellular]. HMR_6732, encoded by SLC22A3 or SLC22A2 or SLC22A1 or SLC29A4. PMID 12883891.
- dopamine [extracellular] + 2 Na+ [extracellular] -> dopamine [cytosol] + 2 Na+ [cytosol]. HMR_6733, encoded by SLC6A3 or SLC6A2.
- 2 ATP [cytosol] + 3 dopamine [cytosol] + 2 H2O [cytosol] -> 2 ADP [cytosol] + 3 dopamine [extracellular] + 2 H+ [cytosol] + 2 Pi [cytosol]. HMR_7636, encoded by SLC18A1 or SLC18A2.
- dopamine [extracellular] + Na+ [extracellular] -> dopamine [cytosol] + Na+ [cytosol]. HMR 9614, encoded by SLC6A3.
- dopamine [cytosol] + H+ [inner mitochondria] -> dopamine [mitochondria] + H+ [mitochondria]. HMR_7760, encoded by SLC29A4.
- dopamine [cytosol] <-> dopamine [Golgi apparatus]. HMR_7761, encoded by SLC29A4.
- ATP [cytosol] + dopamine [cytosol] + H2O [cytosol] -> ADP [cytosol] + dopamine [extracellular] + H+ [cytosol] + Pi [cytosol]. Secretion of Dopamine via Secretory Vesicle (ATP Driven) (EC 2.1.1.6), encoded by SLC18A1 or SLC18A2. PMID 12827358, 15383652.
- dopamine [extracellular] + H+ [extracellular] <-> dopamine [cytosol] + H+ [cytosol]. Dopa Transport by Ent4, encoded by SLC29A4.
- GSH [cytosol] + HCO3- [cytosol] + ursodeoxycholate [extracellular] <-> GSH [extracellular] + HCO3- [extracellular] + ursodeoxycholate [cytosol]. HMR_6063, encoded by SLCO1A2 and LOC100664997. PMID 11076394, 11076396, 14579113.
- GSH [cytosol] + HCO3- [cytosol] + tauroursodeoxycholate [extracellular] <-> GSH [extracellular] + HCO3- [extracellular] + tauroursodeoxycholate [cytosol]. HMR_6064, encoded by SLCO1A2 and LOC100664997. PMID 11076394, 11076396, 14579113.
- glycoursodeoxycholate [extracellular] + GSH [cytosol] + HCO3- [cytosol] <-> glycoursodeoxycholate [cytosol] + GSH [extracellular] + HCO3- [extracellular]. HMR_6065, encoded by SLCO1A2 and LOC100664997. PMID 11076394, 11076396, 14579113.
- glutathionyl-leukotriene C4 [cytosol] + glycoursodeoxycholate [extracellular] + HCO3- [cytosol] <-> glutathionyl-leukotriene C4 [extracellular] + glycoursodeoxycholate [cytosol] + HCO3- [extracellular]. HMR_6083, encoded by SLCO1A2 and LOC100664997. PMID 11076394, 11076396, 14579113.
- glutathionyl-leukotriene C4 [cytosol] + HCO3- [cytosol] + histamine [extracellular] <-> glutathionyl-leukotriene C4 [extracellular] + HCO3- [extracellular] + histamine [cytosol]. HMR_4433, encoded by SLCO1A2 and LOC100664997. PMID 14579113.
- glutathionyl-leukotriene C4 [cytosol] + HCO3- [cytosol] + lithocholate [extracellular] <-> glutathionyl-leukotriene C4 [extracellular] + HCO3- [extracellular] + lithocholate [cytosol]. HMR_6068, encoded by SLCO1A2 and LOC100664997. PMID 11076394, 11076396, 14579113.
- glutathionyl-leukotriene C4 [cytosol] + HCO3- [cytosol] + taurolithocholate [extracellular] <-> glutathionyl-leukotriene C4 [extracellular] + HCO3- [extracellular] + taurolithocholate [cytosol]. HMR_6071, encoded by SLCO1A2 and LOC100664997. PMID 11076394, 11076396, 14579113.
- glutathionyl-leukotriene C4 [cytosol] + HCO3- [cytosol] + ursodeoxycholate [extracellular] <-> glutathionyl-leukotriene C4 [extracellular] + HCO3- [extracellular] + ursodeoxycholate [cytosol]. HMR_6077, encoded by SLCO1A2 and LOC100664997. PMID 11076394, 11076396, 14579113.
- glutathionyl-leukotriene C4 [cytosol] + HCO3- [cytosol] + tauroursodeoxycholate [extracellular] <-> glutathionyl-leukotriene C4 [extracellular] + HCO3- [extracellular] + tauroursodeoxycholate [cytosol]. HMR_6080, encoded by SLCO1A2 and LOC100664997. PMID 11076394, 11076396, 14579113.
- glutathionyl-leukotriene C4 [cytosol] + HCO3- [cytosol] + sulfoglycolithocholate [extracellular] <-> glutathionyl-leukotriene C4 [extracellular] + HCO3- [extracellular] + sulfoglycolithocholate [cytosol]. HMR_6086, encoded by SLCO1A2 and LOC100664997. PMID 11076394, 11076396, 14579113.
- glutathionyl-leukotriene C4 [cytosol] + HCO3- [cytosol] + sulfotaurolithocholate [extracellular] <-> glutathionyl-leukotriene C4 [extracellular] + HCO3- [extracellular] + sulfotaurolithocholate [cytosol]. HMR_6089, encoded by SLCO1A2 and LOC100664997. PMID 11076394, 11076396, 14579113.
- glutathionyl-leukotriene C4 [cytosol] + HCO3- [cytosol] + sulfochenodeoxycholate [extracellular] <-> glutathionyl-leukotriene C4 [extracellular] + HCO3- [extracellular] + sulfochenodeoxycholate [cytosol]. HMR_6092, encoded by SLCO1A2 and LOC100664997. PMID 11076394, 11076396, 14579113.
- bilirubin [extracellular] + glutathionyl-leukotriene C4 [cytosol] + HCO3- [cytosol] <-> bilirubin [cytosol] + glutathionyl-leukotriene C4 [extracellular] + HCO3- [extracellular]. HMR_6108, encoded by SLCO1A2 and LOC100664997. PMID 14579113, 11076396.
- bilirubin [extracellular] + GSH [cytosol] + HCO3- [cytosol] <-> bilirubin [cytosol] + GSH [extracellular] + HCO3- [extracellular]. HMR_6095, encoded by SLCO1A2 and LOC100664997. PMID 11076394, 11076396, 14579113.
- bilirubin [extracellular] + HCO3- [cytosol] + S-glutathionyl-2-4-dinitrobenzene [cytosol] <-> bilirubin [cytosol] + HCO3- [extracellular] + S-glutathionyl-2-4-dinitrobenzene [extracellular]. HMR_6109, encoded by SLCO1A2 and LOC100664997. PMID 14579113, 11076396.
- bilirubin [extracellular] + HCO3- [cytosol] + S-glutathionyl-ethacrynic acid [cytosol] <-> bilirubin [cytosol] + HCO3- [extracellular] + S-glutathionyl-ethacrynic acid [extracellular]. HMR_6110, encoded by SLCO1A2 and LOC100664997. PMID 14579113, 11076396.
- bilirubin [cytosol] <-> bilirubin [endoplasmic reticulum]. HMR_4765, no gene assigned. PMID 12883891, 12856180, 11023036, 1554704, 18021224, 4553030, 793184, 8725559, 8781017, 12739169.
- bilirubin [cytosol] + Na+ [cytosol] <-> bilirubin [endoplasmic reticulum] + Na+ [endoplasmic reticulum]. HMR_5004, encoded by CP. PMID 11023036, 1554704, 18021224, 4553030, 8725559.
- HCO3- [cytosol] + noradrenaline [extracellular] + S-glutathionyl-2-4-dinitrobenzene [cytosol] <-> HCO3- [extracellular] + noradrenaline [cytosol] + S-glutathionyl-2-4-dinitrobenzene [extracellular]. HMR_1899, encoded by SLC7A9 or SLCO1A2 or LOC100664997. PMID 14579113.
- HCO3- [cytosol] + noradrenaline [extracellular] + S-glutathionyl-ethacrynic acid [cytosol] <-> HCO3- [extracellular] + noradrenaline [cytosol] + S-glutathionyl-ethacrynic acid [extracellular]. HMR_1900, encoded by SLC7A9 or SLCO1A2 or LOC100664997. PMID 14579113.
- HCO3- [cytosol] + serotonin [extracellular] + S-glutathionyl-2-4-dinitrobenzene [cytosol] <-> HCO3- [extracellular] + serotonin [cytosol] + S-glutathionyl-2-4-dinitrobenzene [extracellular]. HMR_1902, encoded by SLC7A9 or SLCO1A2 or LOC100664997. PMID 14579113.
- HCO3- [cytosol] + serotonin [extracellular] + S-glutathionyl-ethacrynic acid [cytosol] <-> HCO3- [extracellular] + serotonin [cytosol] + S-glutathionyl-ethacrynic acid [extracellular]. HMR_1903, encoded by SLC7A9 or SLCO1A2 or LOC100664997. PMID 14579113.
- HCO3- [cytosol] + histamine [extracellular] + S-glutathionyl-2-4-dinitrobenzene [cytosol] <-> HCO3- [extracellular] + histamine [cytosol] + S-glutathionyl-2-4-dinitrobenzene [extracellular]. HMR_4434, encoded by SLCO1A2 and LOC100664997. PMID 14579113.
- HCO3- [cytosol] + histamine [extracellular] + S-glutathionyl-ethacrynic acid [cytosol] <-> HCO3- [extracellular] + histamine [cytosol] + S-glutathionyl-ethacrynic acid [extracellular]. HMR_4435, encoded by SLCO1A2 and LOC100664997. PMID 14579113.
- GSH [cytosol] + HCO3- [cytosol] + sulfoglycolithocholate [extracellular] <-> GSH [extracellular] + HCO3- [extracellular] + sulfoglycolithocholate [cytosol]. HMR_6066, encoded by SLCO1A2 and LOC100664997. PMID 11076394, 11076396, 14579113.
- GSH [cytosol] + HCO3- [cytosol] + sulfotaurolithocholate [extracellular] <-> GSH [extracellular] + HCO3- [extracellular] + sulfotaurolithocholate [cytosol]. HMR_6067, encoded by SLCO1A2 and LOC100664997. PMID 11076394, 11076396, 14579113.
- GSH [cytosol] + HCO3- [cytosol] + thyroxine [extracellular] <-> GSH [extracellular] + HCO3- [extracellular] + thyroxine [cytosol]. HMR_6097, encoded by SLCO1A2 and LOC100664997. PMID 11076394, 11076396, 14579113.
- GSH [cytosol] + HCO3- [cytosol] + triiodothyronine [extracellular] <-> GSH [extracellular] + HCO3- [extracellular] + triiodothyronine [cytosol]. HMR_6099, encoded by SLCO1A2 and LOC100664997. PMID 11076394, 11076396, 14579113.
- GSH [cytosol] + HCO3- [cytosol] + reverse triiodthyronine [extracellular] <-> GSH [extracellular] + HCO3- [extracellular] + reverse triiodthyronine [cytosol]. HMR_6100, encoded by SLCO1A2 and LOC100664997. PMID 11076394, 11076396, 14579113.
- GSH [cytosol] + HCO3- [cytosol] + prostaglandin E2 [extracellular] <-> GSH [extracellular] + HCO3- [extracellular] + prostaglandin E2 [cytosol]. HMR_6102, encoded by SLCO1A2 and LOC100664997. PMID 11076394, 11076396, 14579113.
- GSH [cytosol] + HCO3- [cytosol] + leukotriene C4 [extracellular] <-> GSH [extracellular] + HCO3- [extracellular] + leukotriene C4 [cytosol]. HMR_6103, encoded by LOC100664997. PMID 11076394, 11076396, 14579113.
- bilirubin-bisglucuronoside [extracellular] + GSH [cytosol] + HCO3- [cytosol] <-> bilirubin-bisglucuronoside [cytosol] + GSH [extracellular] + HCO3- [extracellular]. HMR_6104, encoded by LOC100664997. PMID 11076394, 11076396, 14579113.
- bilirubin-bisglucuronoside [extracellular] + glutathionyl-leukotriene C4 [cytosol] + HCO3- [cytosol] <-> bilirubin-bisglucuronoside [cytosol] + glutathionyl-leukotriene C4 [extracellular] + HCO3- [extracellular]. HMR_6136, encoded by LOC100664997. PMID 14579113, 11076396.
- bilirubin-bisglucuronoside [extracellular] + HCO3- [cytosol] + S-glutathionyl-2-4-dinitrobenzene [cytosol] <-> bilirubin-bisglucuronoside [cytosol] + HCO3- [extracellular] + S-glutathionyl-2-4-dinitrobenzene [extracellular]. HMR_6137, encoded by LOC100664997. PMID 14579113, 11076396.
- bilirubin-bisglucuronoside [extracellular] + HCO3- [cytosol] + S-glutathionyl-ethacrynic acid [cytosol] <-> bilirubin-bisglucuronoside [cytosol] + HCO3- [extracellular] + S-glutathionyl-ethacrynic acid [extracellular]. HMR_6138, encoded by LOC100664997. PMID 14579113, 11076396.
- bilirubin-bisglucuronoside [cytosol] <-> bilirubin-bisglucuronoside [endoplasmic reticulum]. Glucuronidated Compound Transport, no gene assigned.
- ATP [endoplasmic reticulum] + bilirubin-bisglucuronoside [endoplasmic reticulum] + H2O [endoplasmic reticulum] -> ADP [endoplasmic reticulum] + bilirubin-bisglucuronoside [extracellular] + H+ [endoplasmic reticulum] + Pi [endoplasmic reticulum]. HMR_1895, encoded by ABCC3 or ABCC1 or ABCC2. PMID 16983557, 16847695.
- bilirubin-bisglucuronoside [extracellular] + HCO3- [cytosol] -> bilirubin-bisglucuronoside [cytosol] + HCO3- [extracellular]. HMR_8631, encoded by LOC100664997.
- HCO3- [cytosol] + lithocholate [extracellular] + S-glutathionyl-2-4-dinitrobenzene [cytosol] <-> HCO3- [extracellular] + lithocholate [cytosol] + S-glutathionyl-2-4-dinitrobenzene [extracellular]. HMR_6069, encoded by SLCO1A2 and LOC100664997. PMID 11076394, 11076396, 14579113.
- HCO3- [cytosol] + lithocholate [extracellular] + S-glutathionyl-ethacrynic acid [cytosol] <-> HCO3- [extracellular] + lithocholate [cytosol] + S-glutathionyl-ethacrynic acid [extracellular]. HMR_6070, encoded by SLCO1A2 and LOC100664997. PMID 11076394, 11076396, 14579113.
- HCO3- [cytosol] + S-glutathionyl-2-4-dinitrobenzene [cytosol] + taurolithocholate [extracellular] <-> HCO3- [extracellular] + S-glutathionyl-2-4-dinitrobenzene [extracellular] + taurolithocholate [cytosol]. HMR_6072, encoded by SLCO1A2 and LOC100664997. PMID 11076394, 11076396, 14579113.
- HCO3- [cytosol] + S-glutathionyl-ethacrynic acid [cytosol] + taurolithocholate [extracellular] <-> HCO3- [extracellular] + S-glutathionyl-ethacrynic acid [extracellular] + taurolithocholate [cytosol]. HMR_6073, encoded by SLCO1A2 and LOC100664997. PMID 11076394, 11076396, 14579113.
- glycolithocholate [extracellular] + HCO3- [cytosol] + S-glutathionyl-2-4-dinitrobenzene [cytosol] <-> glycolithocholate [cytosol] + HCO3- [extracellular] + S-glutathionyl-2-4-dinitrobenzene [extracellular]. HMR_6075, encoded by SLCO1A2 and LOC100664997. PMID 11076394, 11076396, 14579113.
- glycolithocholate [extracellular] + HCO3- [cytosol] + S-glutathionyl-ethacrynic acid [cytosol] <-> glycolithocholate [cytosol] + HCO3- [extracellular] + S-glutathionyl-ethacrynic acid [extracellular]. HMR_6076, encoded by SLCO1A2 and LOC100664997. PMID 11076394, 11076396, 14579113.
- HCO3- [cytosol] + S-glutathionyl-2-4-dinitrobenzene [cytosol] + ursodeoxycholate [extracellular] <-> HCO3- [extracellular] + S-glutathionyl-2-4-dinitrobenzene [extracellular] + ursodeoxycholate [cytosol]. HMR_6078, encoded by SLCO1A2 and LOC100664997. PMID 11076394, 11076396, 14579113.
- HCO3- [cytosol] + S-glutathionyl-ethacrynic acid [cytosol] + ursodeoxycholate [extracellular] <-> HCO3- [extracellular] + S-glutathionyl-ethacrynic acid [extracellular] + ursodeoxycholate [cytosol]. HMR_6079, encoded by SLCO1A2 and LOC100664997. PMID 11076394, 11076396, 14579113.
- HCO3- [cytosol] + S-glutathionyl-2-4-dinitrobenzene [cytosol] + tauroursodeoxycholate [extracellular] <-> HCO3- [extracellular] + S-glutathionyl-2-4-dinitrobenzene [extracellular] + tauroursodeoxycholate [cytosol]. HMR_6081, encoded by SLCO1A2 and LOC100664997. PMID 11076394, 11076396, 14579113.
- HCO3- [cytosol] + S-glutathionyl-ethacrynic acid [cytosol] + tauroursodeoxycholate [extracellular] <-> HCO3- [extracellular] + S-glutathionyl-ethacrynic acid [extracellular] + tauroursodeoxycholate [cytosol]. HMR_6082, encoded by SLCO1A2 and LOC100664997. PMID 11076394, 11076396, 14579113.
- glycoursodeoxycholate [extracellular] + HCO3- [cytosol] + S-glutathionyl-2-4-dinitrobenzene [cytosol] <-> glycoursodeoxycholate [cytosol] + HCO3- [extracellular] + S-glutathionyl-2-4-dinitrobenzene [extracellular]. HMR_6084, encoded by SLCO1A2 and LOC100664997. PMID 11076394, 11076396, 14579113.
- glycoursodeoxycholate [extracellular] + HCO3- [cytosol] + S-glutathionyl-ethacrynic acid [cytosol] <-> glycoursodeoxycholate [cytosol] + HCO3- [extracellular] + S-glutathionyl-ethacrynic acid [extracellular]. HMR_6085, encoded by SLCO1A2 and LOC100664997. PMID 11076394, 11076396, 14579113.
- HCO3- [cytosol] + S-glutathionyl-2-4-dinitrobenzene [cytosol] + sulfoglycolithocholate [extracellular] <-> HCO3- [extracellular] + S-glutathionyl-2-4-dinitrobenzene [extracellular] + sulfoglycolithocholate [cytosol]. HMR_6087, encoded by SLCO1A2 and LOC100664997. PMID 11076394, 11076396, 14579113.
- HCO3- [cytosol] + S-glutathionyl-ethacrynic acid [cytosol] + sulfoglycolithocholate [extracellular] <-> HCO3- [extracellular] + S-glutathionyl-ethacrynic acid [extracellular] + sulfoglycolithocholate [cytosol]. HMR_6088, encoded by SLCO1A2 and LOC100664997. PMID 11076394, 11076396, 14579113.
- HCO3- [cytosol] + S-glutathionyl-2-4-dinitrobenzene [cytosol] + sulfotaurolithocholate [extracellular] <-> HCO3- [extracellular] + S-glutathionyl-2-4-dinitrobenzene [extracellular] + sulfotaurolithocholate [cytosol]. HMR_6090, encoded by SLCO1A2 and LOC100664997. PMID 11076394, 11076396, 14579113.
- HCO3- [cytosol] + S-glutathionyl-ethacrynic acid [cytosol] + sulfotaurolithocholate [extracellular] <-> HCO3- [extracellular] + S-glutathionyl-ethacrynic acid [extracellular] + sulfotaurolithocholate [cytosol]. HMR_6091, encoded by SLCO1A2 and LOC100664997. PMID 11076394, 11076396, 14579113.
- HCO3- [cytosol] + S-glutathionyl-2-4-dinitrobenzene [cytosol] + sulfochenodeoxycholate [extracellular] <-> HCO3- [extracellular] + S-glutathionyl-2-4-dinitrobenzene [extracellular] + sulfochenodeoxycholate [cytosol]. HMR_6093, encoded by SLCO1A2 and LOC100664997. PMID 11076394, 11076396, 14579113.
- HCO3- [cytosol] + S-glutathionyl-ethacrynic acid [cytosol] + sulfochenodeoxycholate [extracellular] <-> HCO3- [extracellular] + S-glutathionyl-ethacrynic acid [extracellular] + sulfochenodeoxycholate [cytosol]. HMR_6094, encoded by SLCO1A2 and LOC100664997. PMID 11076394, 11076396, 14579113.
- GSH [cytosol] + HCO3- [cytosol] + thromboxane B2 [extracellular] <-> GSH [extracellular] + HCO3- [extracellular] + thromboxane B2 [cytosol]. HMR_6105, encoded by LOC100664997. PMID 11076394, 11076396, 14579113.
- GSH [cytosol] + HCO3- [cytosol] + leukotriene E4 [extracellular] <-> GSH [extracellular] + HCO3- [extracellular] + leukotriene E4 [cytosol]. HMR_6106, encoded by LOC100664997. PMID 11076394, 11076396, 14579113.
- bilirubin-monoglucuronoside [extracellular] + GSH [cytosol] + HCO3- [cytosol] <-> bilirubin-monoglucuronoside [cytosol] + GSH [extracellular] + HCO3- [extracellular]. HMR_6107, encoded by LOC100664997. PMID 11076394, 11076396, 14579113.
- bilirubin-monoglucuronoside [extracellular] + glutathionyl-leukotriene C4 [cytosol] + HCO3- [cytosol] <-> bilirubin-monoglucuronoside [cytosol] + glutathionyl-leukotriene C4 [extracellular] + HCO3- [extracellular]. HMR_6160, encoded by LOC100664997. PMID 14579113, 11076396.
- bilirubin-monoglucuronoside [extracellular] + HCO3- [cytosol] + S-glutathionyl-2-4-dinitrobenzene [cytosol] <-> bilirubin-monoglucuronoside [cytosol] + HCO3- [extracellular] + S-glutathionyl-2-4-dinitrobenzene [extracellular]. HMR_6161, encoded by LOC100664997. PMID 14579113, 11076396.
- bilirubin-monoglucuronoside [extracellular] + HCO3- [cytosol] + S-glutathionyl-ethacrynic acid [cytosol] <-> bilirubin-monoglucuronoside [cytosol] + HCO3- [extracellular] + S-glutathionyl-ethacrynic acid [extracellular]. HMR_6162, encoded by LOC100664997. PMID 14579113, 11076396.
- ATP [cytosol] + bilirubin-monoglucuronoside [cytosol] + H2O [cytosol] -> ADP [cytosol] + bilirubin-monoglucuronoside [extracellular] + H+ [cytosol] + Pi [cytosol]. HMR_8633, encoded by ABCC1.
- bilirubin-monoglucuronoside [extracellular] + HCO3- [cytosol] -> bilirubin-monoglucuronoside [cytosol] + HCO3- [extracellular]. HMR_8632, encoded by LOC100664997.
- bilirubin-monoglucuronoside [cytosol] <-> bilirubin-monoglucuronoside [endoplasmic reticulum]. Glucuronidated Compound Transport, no gene assigned.
- ATP [endoplasmic reticulum] + bilirubin-monoglucuronoside [endoplasmic reticulum] + H2O [endoplasmic reticulum] -> ADP [endoplasmic reticulum] + bilirubin-monoglucuronoside [extracellular] + H+ [endoplasmic reticulum] + Pi [endoplasmic reticulum]. HMR 1897, encoded by ABCC1 or ABCC2. PMID 16983557, 16847695.
- glutathionyl-leukotriene C4 [cytosol] + HCO3- [cytosol] + thyroxine [extracellular] <-> glutathionyl-leukotriene C4 [extracellular] + HCO3- [extracellular] + thyroxine [cytosol]. HMR_6111, encoded by SLCO1A2 and LOC100664997. PMID 14579113, 11076396.
- glutathionyl-leukotriene C4 [cytosol] + HCO3- [cytosol] + triiodothyronine [extracellular] <-> glutathionyl-leukotriene C4 [extracellular] + HCO3- [extracellular] + triiodothyronine [cytosol]. HMR_6114, encoded by SLCO1A2 and LOC100664997. PMID 14579113, 11076396.
- glutathionyl-leukotriene C4 [cytosol] + HCO3- [cytosol] + reverse triiodthyronine [extracellular] <-> glutathionyl-leukotriene C4 [extracellular] + HCO3- [extracellular] + reverse triiodthyronine [cytosol]. HMR_6117, encoded by SLCO1A2 and LOC100664997. PMID 14579113, 11076396.
- glutathionyl-leukotriene C4 [cytosol] + HCO3- [cytosol] + prostaglandin E2 [extracellular] <-> glutathionyl-leukotriene C4 [extracellular] + HCO3- [extracellular] + prostaglandin E2 [cytosol]. HMR_6120, encoded by SLCO1A2 and LOC100664997. PMID 14579113, 11076396.
- arachidonate [extracellular] + glutathionyl-leukotriene C4 [cytosol] + HCO3- [cytosol] <-> arachidonate [cytosol] + glutathionyl-leukotriene C4 [extracellular] + HCO3- [extracellular]. HMR_6123, encoded by LOC100664997. PMID 14579113, 11076396.
- arachidonate [cytosol] + ATP [cytosol] + H2O [cytosol] -> ADP [cytosol] + arachidonate [extracellular] + H+ [cytosol] + Pi [cytosol]. HMR_0411, encoded by ABCA1. PMID 16858612.
- 0.0001 (10Z)-heptadecenoic acid + 0.0023 (11Z,14Z)-eicosadienoic acid + 0.0003 (11Z,14Z,17Z)-eicosatrienoic acid + 0.0002 (13Z)-eicosenoic acid + 0.003 (13Z)-octadecenoic acid + 0.0001 (13Z,16Z)-docosadienoic acid + 0.0001 (4Z,7Z,10Z,13Z,16Z)-DPA + 0.0001 (6Z,9Z)-octadecadienoic acid + 0.0001 (6Z,9Z,12Z,15Z,18Z)-TPA + 0.0001 (6Z,9Z,12Z,15Z,18Z,21Z)-THA + 0.0001 (7Z)-octadecenoic acid + 0.0004 (7Z)-tetradecenoic acid + 0.0023 (9E)-tetradecenoic acid + 0.0001 (9Z,12Z,15Z,18Z)-TTA + 0.0001 (9Z,12Z,15Z,18Z,21Z)-TPA + 0.0001 10,13,16,19-docosatetraenoic acid + 0.0001 10,13,16-docosatriynoic acid + 0.0001 12,15,18,21-tetracosatetraenoic acid + 0.0001 13,16,19-docosatrienoic acid + 0.0045 7-palmitoleic acid + 0.0002 8,11-eicosadienoic acid + 0.001 9-eicosenoic acid + 0.0037 9-heptadecylenic acid + 0.0008 adrenic acid + 0.0051 arachidonate + 0.0002 behenic acid + 0.0001 cerotic acid + 0.0001 cis-cetoleic acid + 0.0002 cis-erucic acid + 0.0046 cis-gondoic acid + 0.0204 cis-vaccenic acid + 0.0012 DHA + 0.0021 dihomo-gamma-linolenate + 0.0009 DPA + 0.0009 eicosanoate + 0.0001 elaidate + 0.0009 EPA + 0.0005 gamma-linolenate + 0.0001 henicosanoic acid + 0.0061 lauric acid + 0.0001 lignocerate + 0.1573 linoleate + 0.0073 linolenate + 0.0001 margaric acid + 0.0001 mead acid + 0.035 myristic acid + 0.0001 nervonic acid + 0.0001 nonadecylic acid + 0.383 oleate + 0.0004 omega-3-arachidonic acid + 0.2478 palmitate + 0.0395 palmitolate + 0.0039 pentadecylic acid + 0.0001 physeteric acid + 0.0613 stearate + 0.0001 stearidonic acid + 0.0001 tricosanoic acid + 0.0001 tridecylic acid + 0.0001 ximenic acid -> NEFA blood pool out in the extracellular. HMR 0016, no gene assigned.
- arachidonate [extracellular] -> arachidonate [cytosol]. HMR_0408, encoded by FABP4 or FABP7 or SLC27A6 or SLC27A4 or SLC27A3 or FABP9 or FABP12 or CD36 or FABP1 or FABP3 or FABP6 or FABP2 or FABP5 or SLC27A1. PMID 12883891, 12856180, 11023036, 1554704, 18021224, 4553030, 793184, 8725559, 8781017, 12739169.
- arachidonate [extracellular] + HCO3- [cytosol] + S-glutathionyl-2-4-dinitrobenzene [cytosol] <-> arachidonate [cytosol] + HCO3- [extracellular] + S-glutathionyl-2-4-dinitrobenzene [extracellular]. HMR_6124, encoded by LOC100664997. PMID 14579113, 11076396.
- arachidonate [extracellular] + HCO3- [cytosol] + S-glutathionyl-ethacrynic acid [cytosol] <-> arachidonate [cytosol] + HCO3- [extracellular] + S-glutathionyl-ethacrynic acid [extracellular]. HMR_6125, encoded by LOC100664997. PMID 14579113, 11076396.
- arachidonate [extracellular] + GSH [cytosol] + HCO3- [cytosol] <-> arachidonate [cytosol] + GSH [extracellular] + HCO3- [extracellular]. HMR_6218, encoded by SLCO2A1. PMID 11076394, 11076396, 14579113.
- arachidonate [cytosol] <-> arachidonate [nucleus]. HMR 0984, no gene assigned.
- arachidonate [cytosol] <-> arachidonate [endoplasmic reticulum]. Intracellular Transport, no gene assigned.
- arachidonate [cytosol] + L-carnitine [endoplasmic reticulum] <-> arachidonate [endoplasmic reticulum] + L-carnitine [cytosol]. Utilized Transport, no gene assigned. PMID 17466261.
- L-carnitine [cytosol] <-> L-carnitine [extracellular]. HMR_8676, encoded by SLC22A5 or SLC22A4.
- L-carnitine [extracellular] + Na+ [extracellular] -> L-carnitine [cytosol] + Na+ [cytosol]. HMR_8677, encoded by SLC22A5 or SLC22A15 or SLC22A16.
- butyryl-CoA [mitochondria] + L-carnitine [cytosol] <-> butyryl-CoA [cytosol] + L-carnitine [mitochondria]. HMR_0158, encoded by ESCO2 or LPCAT3 or TAFAZZIN or MBOAT2 or LPCAT4 or ELOVL2 or OXSM or EGFR or PNPLA3 or SLC33A1 or LPGAT1 or ELOVL5 or AGPAT3 or AGPAT4 or ELOVL6 or ESCO1 or HYAL3 or MBOAT7. PMID 14598172, 6361812, 8132483.
- butyryl-CoA [cytosol] -> butyryl-CoA [mitochondria]. HMR_0157, no gene assigned.
- L-carnitine [mitochondria] + palmitolate [cytosol] <-> L-carnitine [cytosol] + palmitolate [mitochondria]. Transport of Hexadecenoate (N-C16:1) via Carnitine Antiport, Mitochondrial (EC 2.7.1.91), no gene assigned. PMID 22041191.
- L-carnitine [cytosol] -> L-carnitine [mitochondria]. HMR_2590, encoded by SLC25A20 or SLC22A5. PMID 10460205, 1296165, 16288981, 17466261, 2199597, 6219439, 6361812, 8353366.
- L-carnitine [cytosol] <-> L-carnitine [peroxisome]. HMR_3026, encoded by SLC22A5. PMID 10460205, 1296165, 16288981, 17466261, 2199597, 6219439, 6361812, 8353366.
- L-carnitine [cytosol] + L-palmitoylcarnitine [peroxisome] <-> L-carnitine [peroxisome] + L-palmitoylcarnitine [cytosol]. Facilitated Diffusion, no gene assigned. PMID 14598172, 1735445, 18406340, 1988962, 2351134, 2355017, 6361812, 7892212, 8132483.
- butyryl-CoA + L-carnitine <-> CoA + O-butanoylcarnitine in the peroxisome. Esterification of Butyrylcoa to Butyrylcarnitine for Transport, encoded by CROT. PMID 11356164.
- O-butanoylcarnitine [peroxisome] <-> O-butanoylcarnitine [cytosol]. Transport of Bytyrylcarnitine from Peroxisomes, encoded by SLC25A20.
- O-butanoylcarnitine [cytosol] <-> O-butanoylcarnitine [mitochondria]. Transport of Bytyrylcarnitine into Mitochondrial Matrix, encoded by SLC25A20.
- O-butanoylcarnitine [extracellular] <-> O-butanoylcarnitine [cytosol]. Transport of Butyryl Carnitine, no gene assigned.
- hexanoyl-CoA + L-carnitine <-> CoA + Hexanoyl Carnitine in the peroxisome. Esterification of Of Hexanoylcoa for Transport into Cytosol, encoded by CROT.
- Hexanoyl Carnitine [peroxisome] <-> Hexanoyl Carnitine [cytosol]. Transport of Hexanoylcarnitine into Cytosol, encoded by SLC25A20.
- Hexanoyl Carnitine [extracellular] <-> Hexanoyl Carnitine [cytosol]. Transport of Hexanoyl Carnitine, no gene assigned.
- L-palmitoylcarnitine [cytosol] + Na+ [cytosol] -> Na+ [extracellular] + L-palmitoylcarnitine [extracellular]. Transport of L-Palmitoylcarnitine, encoded by SLC22A5.
- L-palmitoylcarnitine [extracellular] <-> L-palmitoylcarnitine [cytosol]. Transport of L-Palmitoylcarnitine, no gene assigned.
- L-carnitine [cytosol] <-> L-carnitine [endoplasmic reticulum]. HMR_2777, encoded by SLC22A5. PMID 10460205, 1296165, 16288981, 17466261, 2199597, 6219439, 6361812, 8353366.
- L-carnitine [endoplasmic reticulum] + palmitate [cytosol] <-> L-carnitine [cytosol] + palmitate [endoplasmic reticulum]. Utilized Transport, no gene assigned. PMID 17466261.
- H+ [extracellular] + L-carnitine [cytosol] -> H+ [cytosol] + L-carnitine [extracellular]. L-Carnitine Outward Transport (H+ Antiport), encoded by SLC22A4. PMID 12883891.
- L-carnitine [extracellular] + palmitolate [cytosol] <-> L-carnitine [cytosol] + palmitolate [extracellular]. Transport of Hexadecenoate (N-C16:1) via Carnitine Antiport (EC 2.7.8.27), no gene assigned. PMID 22041191.
- L-carnitine [cytosol] + linoleic-carnitine [peroxisome] -> L-carnitine [peroxisome] + linoleic-carnitine [cytosol]. Facilitated Diffusion, no gene assigned. PMID 14598172, 1735445, 18406340, 1988962, 2351134, 2355017, 6361812, 7892212, 8132483.
- linoleic-carnitine [cytosol] + Na+ [cytosol] <-> Na+ [extracellular] + linoleic-carnitine [extracellular]. Transport of Linoleyl Carnitine, Sodium Symport (EC 3.1.1.4), no gene assigned.
- linoleic-carnitine [cytosol] <-> linoleic-carnitine [extracellular]. Transport of Linoleyl Carnitine, Diffusion, no gene assigned.
- linoleic-carnitine [extracellular] <-> linoleic-carnitine [cytosol]. Transport of Linoleyl Carnitine, no gene assigned.
- L-carnitine [cytosol] + arachidonyl-carnitine [peroxisome] -> arachidonyl-carnitine [cytosol] + L-carnitine [peroxisome]. Facilitated Diffusion, no gene assigned. PMID 14598172, 1735445, 18406340, 1988962, 2351134, 2355017, 6361812, 7892212, 8132483.
- L-carnitine [endoplasmic reticulum] + oleate [cytosol] <-> L-carnitine [cytosol] + oleate [endoplasmic reticulum]. Utilized Transport, no gene assigned. PMID 17466261.
- L-carnitine [endoplasmic reticulum] + stearidonic acid [cytosol] <-> L-carnitine [cytosol] + stearidonic acid [endoplasmic reticulum]. Utilized Transport, no gene assigned. PMID 17466261.
- L-carnitine [endoplasmic reticulum] + linoleate [cytosol] <-> L-carnitine [cytosol] + linoleate [endoplasmic reticulum]. Utilized Transport, no gene assigned. PMID 17466261.
- gamma-linolenate [endoplasmic reticulum] + L-carnitine [cytosol] -> gamma-linolenate [cytosol] + L-carnitine [endoplasmic reticulum]. Utilized Transport, no gene assigned. PMID 17466261.
- ATP [cytosol] + gamma-linolenate [cytosol] + H2O [cytosol] -> ADP [cytosol] + gamma-linolenate [extracellular] + H+ [cytosol] + Pi [cytosol]. HMR_0403, encoded by ABCA1. PMID 16858612.
- gamma-linolenate [extracellular] -> gamma-linolenate [cytosol]. HMR_0400, encoded by FABP4 or FABP7 or SLC27A6 or SLC27A4 or SLC27A3 or FABP9 or FABP12 or CD36 or FABP1 or FABP3 or FABP6 or FABP2 or FABP5 or SLC27A1. PMID 12883891, 12856180, 11023036, 1554704, 18021224, 4553030, 793184, 8725559, 8781017, 12739169.
- L-carnitine [endoplasmic reticulum] + palmitolate [cytosol] <-> L-carnitine [cytosol] + palmitolate [endoplasmic reticulum]. Utilized Transport, no gene assigned. PMID 17466261.

Subsystem: Transport reactions